HYPERTRIGLYCERIDEMIA 2
Mus musculus, Rat Genome Database disease ontology annotations

This is a disease is characterized by moderately to severely elevated plasma triglyceride levels, increased total cholesterol levels, and low levels of high density lipoprotein (HDL) cholesterol.

Identifier: DOID:9003618
Synonyms: CREB3L3-related condition; hypertriglyceridemia-2; HYTG2
Parent terms: is a Hypertriglyceridemia
Evidence codes: ISO sequence orthology

Genes annotated directly (1):
- Creb3l3 (cAMP responsive element binding protein 3-like 3): ISO from OMIM; ISO from ClinVar PMID:21666694
